A KEGG organism pathway
Organism: Vibrio furnissii (Prokaryotes > Bacteria > other Gammaproteobacteria > Vibrio)
Projected from a reference pathway through KEGG orthologs, so not all of it need apply to this organism.

## Reaction sequence 1
Step 1: Phosphatidate => CDP-diacylglycerol. CTP + Phosphatidate <=> Diphosphate + CDP-diacylglycerol (R01799, EC 2.7.7.41). Catalysed by phosphatidate cytidylyltransferase: vfu_A01074, vfu_A02449.
Step 2: CDP-diacylglycerol => Phosphatidylserine. CDP-diacylglycerol + L-Serine <=> CMP + Phosphatidylserine (R01800, EC 2.7.8.8). Catalysed by CDP-diacylglycerol---serine O-phosphatidyltransferase: vfu_A00050.
Step 3: Phosphatidylserine => Phosphatidylethanolamine. Phosphatidylserine <=> Phosphatidylethanolamine + CO2 (R02055, EC 4.1.1.65). Catalysed by phosphatidylserine decarboxylase: vfu_A00024.

## Further reactions
* 1,2-Diacyl-sn-glycerol => Phosphatidate. ATP + 1,2-Diacyl-sn-glycerol <=> ADP + Phosphatidate (R02240, EC 2.7.1.107). Catalysed by diacylglycerol kinase (ATP): vfu_A01443, vfu_A00478.
* Phosphatidylcholine => 1-Acyl-sn-glycero-3-phosphocholine. Phosphatidylcholine + H2O <=> 1-Acyl-sn-glycero-3-phosphocholine + Fatty acid (R01315, EC 3.1.1.4). Catalysed by phospholipase A1/A2: vfu_B01358.
* Phosphatidylcholine => 2-Acyl-sn-glycero-3-phosphocholine. Phosphatidylcholine + H2O <=> 2-Acyl-sn-glycero-3-phosphocholine + Fatty acid (R01316, EC 3.1.1.32). Catalysed by phospholipase A1/A2: vfu_B01358.
* sn-Glycero-3-phosphocholine => sn-Glycerol 3-phosphate + Choline. sn-Glycero-3-phosphocholine + H2O <=> Choline + sn-Glycerol 3-phosphate (R01030, EC 3.1.4.46). Catalysed by glycerophosphoryl diester phosphodiesterase: vfu_B01204, vfu_A01835.
* sn-Glycerol 3-phosphate <=> Glycerone phosphate. sn-Glycerol 3-phosphate + NAD+ <=> Glycerone phosphate + NADH + H+ (R00842, EC 1.1.1.94). Catalysed by glycerol-3-phosphate dehydrogenase (NAD(P)+): vfu_A00615.
* 1-Acyl-sn-glycerol 3-phosphate => Phosphatidate. Phosphatidate + CoA <=> 1-Acyl-sn-glycerol 3-phosphate + Acyl-CoA (R02241, EC 2.3.1.51). Catalysed by 1-acyl-sn-glycerol-3-phosphate acyltransferase: vfu_A00747.
* sn-Glycerol 3-phosphate <=> Glycerone phosphate. sn-Glycerol 3-phosphate + NADP+ <=> Glycerone phosphate + NADPH + H+ (R00844, EC 1.1.1.94). Catalysed by glycerol-3-phosphate dehydrogenase (NAD(P)+): vfu_A00615.
* sn-Glycerol 3-phosphate <=> Glycerone phosphate. sn-Glycerol 3-phosphate + FAD <=> Glycerone phosphate + FADH2 (R00848, EC 1.1.5.3). Catalysed by glycerol-3-phosphate dehydrogenase: vfu_B00296, vfu_B00413; glycerol-3-phosphate dehydrogenase subunit B: vfu_B00414; glycerol-3-phosphate dehydrogenase subunit C: vfu_B00415.
* sn-Glycerol 3-phosphate => 1-Acyl-sn-glycerol 3-phosphate. sn-Glycerol 3-phosphate + Acyl-CoA <=> 1-Acyl-sn-glycerol 3-phosphate + CoA (R00851, EC 2.3.1.15). Catalysed by glycerol-3-phosphate O-acyltransferase: vfu_A00476.
* sn-Glycerol 3-phosphate => 1-Acyl-sn-glycerol 3-phosphate. Acyl phosphate + sn-Glycerol 3-phosphate <=> 1-Acyl-sn-glycerol 3-phosphate + Orthophosphate (R12241, EC 2.3.1.275). Catalysed by acyl phosphate:glycerol-3-phosphate acyltransferase: vfu_A02993.
* Phosphatidylserine => 2-Acyl-sn-glycero-3-phosphoserine. Phosphatidylserine + H2O <=> 2-Acyl-sn-glycero-3-phosphoserine + Fatty acid (R04034, EC 3.1.1.32). Catalysed by phospholipase A1/A2: vfu_B01358.
* Ethanolamine <=> Acetaldehyde. Ethanolamine <=> Acetaldehyde + Ammonia (R00749, EC 4.3.1.7). Catalysed by ethanolamine ammonia-lyase large subunit: vfu_B00104; ethanolamine ammonia-lyase small subunit: vfu_B00103.
* Phosphatidylethanolamine => 1-Acyl-sn-glycero-3-phosphoethanolamine. Phosphatidylethanolamine + H2O <=> 1-Acyl-sn-glycero-3-phosphoethanolamine + Fatty acid (R02053, EC 3.1.1.4). Catalysed by phospholipase A1/A2: vfu_B01358.
* sn-Glycero-3-phosphoethanolamine => Ethanolamine + sn-Glycerol 3-phosphate. sn-Glycero-3-phosphoethanolamine + H2O <=> Ethanolamine + sn-Glycerol 3-phosphate (R01470, EC 3.1.4.46). Catalysed by glycerophosphoryl diester phosphodiesterase: vfu_B01204, vfu_A01835.
* Phosphatidylethanolamine => 2-Acyl-sn-glycero-3-phosphoethanolamine. Phosphatidylethanolamine + H2O <=> 2-Acyl-sn-glycero-3-phosphoethanolamine + Fatty acid (R02054, EC 3.1.1.32). Catalysed by phospholipase A1/A2: vfu_B01358.
* CDP-diacylglycerol => Phosphatidylglycerophosphate. CDP-diacylglycerol + sn-Glycerol 3-phosphate <=> CMP + Phosphatidylglycerophosphate (R01801, EC 2.7.8.5). Catalysed by CDP-diacylglycerol---glycerol-3-phosphate 3-phosphatidyltransferase: vfu_A02141.
* Phosphatidylglycerophosphate => Phosphatidylglycerol. Phosphatidylglycerophosphate + H2O <=> Phosphatidylglycerol + Orthophosphate (R02029, EC 3.1.3.27). Catalysed by phosphatidylglycerophosphatase A: vfu_A01065; phosphatidylglycerophosphatase B: vfu_B01037.
* Phosphatidylglycerol => Cardiolipin. 2 Phosphatidylglycerol <=> Cardiolipin + Glycerol (R07390, EC 2.7.8.-). Catalysed by cardiolipin synthase A/B: vfu_A01669.

## Other genes on the map
* vfu_A00448: lysophospholipase L2 [K01048; EC 3.1.1.5]

Name of this pathway: Glycerophospholipid metabolism - Vibrio furnissii
KEGG pathway vfu00564
Class: Metabolism > Lipid metabolism

## Modules complete in this genome
* Phosphatidylethanolamine (PE) biosynthesis, PA => PS => PE (M00093)
